Organism: Sorghum bicolor
Source: MapMan bin assignment (PLAZA 5.0)

Genes assigned to this bin (5):
- LOC8064596 (2'-deoxymugineic-acid 2'-dioxygenase)
- LOC8060703 (2'-deoxymugineic-acid 2'-dioxygenase)
- LOC8067197 (2'-deoxymugineic-acid 2'-dioxygenase)
- LOC110429639 (2'-deoxymugineic-acid 2'-dioxygenase-like)
- LOC8064591 (2'-deoxymugineic-acid 2'-dioxygenase)

MapMan bin: Nutrient uptake > metal homeostasis > iron > chelation-based strategy uptake > phytosiderophore biosynthesis > mugineic acid 3-dioxygenase
Identifier: 25.4.2.2.1.4
Parent bin: Nutrient uptake > metal homeostasis > iron > chelation-based strategy uptake > phytosiderophore biosynthesis
